Pathway: Arginine biosynthesis - Ruminiclostridium herbifermentans
KEGG pathway rher00220
Organism: Ruminiclostridium herbifermentans (Prokaryotes > Bacteria > Clostridia > Ruminiclostridium)
The steps and any description are KEGG's general ones. This genome's genes are matched to them by orthology.
Class: Metabolism > Amino acid metabolism

Ornithine biosynthesis, glutamate => ornithine (module M00028, complete in this genome):
1) L-Glutamate => N-Acetyl-L-glutamate. Acetyl-CoA + L-Glutamate <=> CoA + N-Acetyl-L-glutamate (R00259, EC 2.3.1.1). Catalysed by glutamate N-acetyltransferase / amino-acid N-acetyltransferase: argJ (EHE19_008025).
2) N-Acetyl-L-glutamate => N-Acetyl-L-glutamate 5-phosphate. ATP + N-Acetyl-L-glutamate <=> ADP + N-Acetyl-L-glutamate 5-phosphate (R02649, EC 2.7.2.8). Catalysed by acetylglutamate kinase: argB (EHE19_003040).
3) N-Acetyl-L-glutamate 5-phosphate => N-Acetyl-L-glutamate 5-semialdehyde. N-Acetyl-L-glutamate 5-semialdehyde + Orthophosphate + NADP+ <=> N-Acetyl-L-glutamate 5-phosphate + NADPH + H+ (R03443, EC 1.2.1.38). Catalysed by N-acetyl-gamma-glutamyl-phosphate reductase: argC (EHE19_003045).
4) N-Acetyl-L-glutamate 5-semialdehyde => N-Acetylornithine. N-Acetylornithine + 2-Oxoglutarate <=> N-Acetyl-L-glutamate 5-semialdehyde + L-Glutamate (R02283, EC 2.6.1.11). Catalysed by acetylornithine/N-succinyldiaminopimelate aminotransferase: EHE19_003035.
5) N-Acetylornithine <=> L-Ornithine. N-Acetylornithine + L-Glutamate <=> L-Ornithine + N-Acetyl-L-glutamate (R02282, EC 2.3.1.35). Catalysed by glutamate N-acetyltransferase / amino-acid N-acetyltransferase: argJ.

Arginine biosynthesis, ornithine => arginine (module M00844, complete in this genome):
1) Carbamoyl phosphate + L-Ornithine => L-Citrulline. Carbamoyl phosphate + L-Ornithine <=> Orthophosphate + L-Citrulline (R01398, EC 2.1.3.3). Catalysed by ornithine carbamoyltransferase: argF (EHE19_003020).
2) L-Citrulline + L-Aspartate => N-(L-Arginino)succinate. ATP + L-Citrulline + L-Aspartate <=> AMP + Diphosphate + N-(L-Arginino)succinate (R01954, EC 6.3.4.5). Catalysed by argininosuccinate synthase: EHE19_007600.
3) N-(L-Arginino)succinate => L-Arginine + Fumarate. N-(L-Arginino)succinate <=> Fumarate + L-Arginine (R01086, EC 4.3.2.1). Catalysed by argininosuccinate lyase: argH (EHE19_007595), argH (EHE19_009800).

Ornithine-ammonia cycle (module M00978, partly present):
1) Ammonia => L-Glutamine. ATP + L-Glutamate + Ammonia <=> ADP + Orthophosphate + L-Glutamine (R00253, EC 6.3.1.2). Catalysed by glutamine synthetase: EHE19_004720, glnA (EHE19_004770), EHE19_011965.
2) L-Glutamine => Carbamoyl phosphate. 2 ATP + L-Glutamine + HCO3- + H2O <=> 2 ADP + Orthophosphate + L-Glutamate + Carbamoyl phosphate (R00575, EC 6.3.5.5). Catalysed by carbamoyl-phosphate synthase large subunit: carB (EHE19_003025), carB (EHE19_008860); carbamoyl-phosphate synthase small subunit: carA (EHE19_003030), EHE19_008855.
3) Carbamoyl phosphate => L-Citrulline. Reaction R01398 (argF), as in step 1 of module M00844.
4) L-Citrulline => N-(L-Arginino)succinate. Reaction R01954 (EHE19_007600), as in step 2 of module M00844.
5) N-(L-Arginino)succinate => L-Arginine. Reaction R01086 (argH), as in step 3 of module M00844.
6) L-Arginine => CO2 + Ammonia. Reaction R13308. No gene is listed for this step.

Further reactions:
  L-Glutamate <=> Ammonia. L-Glutamate + NADP+ + H2O <=> 2-Oxoglutarate + Ammonia + NADPH + H+ (R00248, EC 1.4.1.4). Catalysed by glutamate dehydrogenase (NADP+): gdhA (EHE19_004820).
  L-Arginine <=> L-Citrulline. L-Arginine + H2O <=> L-Citrulline + Ammonia (R00552, EC 3.5.3.6). Catalysed by arginine deiminase: EHE19_006735.
  L-Glutamine => Ammonia. L-Glutamine + H2O <=> L-Glutamate + Ammonia (R00256, EC 6.3.5.5). Catalysed by carbamoyl-phosphate synthase large subunit: carB; carbamoyl-phosphate synthase small subunit: carA, EHE19_008855.
  2-Oxoglutarate => L-Glutamate. L-Aspartate + 2-Oxoglutarate <=> Oxaloacetate + L-Glutamate (R00355, EC 2.6.1.1). Catalysed by aspartate aminotransferase: EHE19_011695.

Modules complete in this genome:
  Ornithine biosynthesis, glutamate => ornithine (M00028)
  Arginine biosynthesis, ornithine => arginine (M00844)
